Arginine and proline metabolism - Pseudomonas koreensis
KEGG pathway pkr00330
Organism: Pseudomonas koreensis (Prokaryotes > Bacteria > other Gammaproteobacteria > Pseudomonas)
Genes are placed on KEGG's reference pathway by orthology. The organism may not use every step.
Class: Metabolism > Amino acid metabolism

[Arginine succinyltransferase pathway, arginine => glutamate (module M00879, complete in this genome)]
(1) L-Arginine => N2-Succinyl-L-arginine. Succinyl-CoA + L-Arginine <=> CoA + N2-Succinyl-L-arginine (R00832, EC 2.3.1.109). Catalysed by arginine N-succinyltransferase: AYO71_13385, AYO71_13390, AYO71_23435, AYO71_23440.
(2) N2-Succinyl-L-arginine => N2-Succinyl-L-ornithine. N2-Succinyl-L-arginine + 2 H2O <=> N2-Succinyl-L-ornithine + CO2 + 2 Ammonia (R04189, EC 3.5.3.23). Catalysed by succinylarginine dihydrolase: AYO71_23425.
(3) N2-Succinyl-L-ornithine => N-Succinyl-L-glutamate 5-semialdehyde. N2-Succinyl-L-ornithine + 2-Oxoglutarate <=> N-Succinyl-L-glutamate 5-semialdehyde + L-Glutamate (R04217, EC 2.6.1.81). Catalysed by succinylornithine aminotransferase: argD (AYO71_23445).
(4) N-Succinyl-L-glutamate 5-semialdehyde => N-Succinyl-L-glutamate. N-Succinyl-L-glutamate 5-semialdehyde + NAD+ + H2O <=> N-Succinyl-L-glutamate + NADH + H+ (R05049, EC 1.2.1.71). Catalysed by succinylglutamic semialdehyde dehydrogenase: astD (AYO71_23430).
(5) N-Succinyl-L-glutamate => L-Glutamate. N-Succinyl-L-glutamate + H2O <=> L-Glutamate + Succinate (R00411, EC 3.5.1.96). Catalysed by succinylglutamate desuccinylase: AYO71_23415.

[Proline biosynthesis, glutamate => proline (module M00015, complete in this genome)]
(1) L-Glutamate => L-Glutamyl 5-phosphate. ATP + L-Glutamate <=> ADP + L-Glutamyl 5-phosphate (R00239, EC 2.7.2.11). Catalysed by glutamate 5-kinase: AYO71_26190.
(2) L-Glutamyl 5-phosphate => L-Glutamate 5-semialdehyde. L-Glutamate 5-semialdehyde + Orthophosphate + NADP+ <=> L-Glutamyl 5-phosphate + NADPH + H+ (R03313, EC 1.2.1.41). Catalysed by glutamate-5-semialdehyde dehydrogenase: AYO71_26725, AYO71_18680.
(3) L-Glutamate 5-semialdehyde <=> (S)-1-Pyrroline-5-carboxylate. L-Glutamate 5-semialdehyde <=> (S)-1-Pyrroline-5-carboxylate + H2O (R03314). Non-enzymatic.
(4) (S)-1-Pyrroline-5-carboxylate <=> L-Proline. L-Proline + NADP+ <=> (S)-1-Pyrroline-5-carboxylate + NADPH + H+ (R01251, EC 1.5.1.2). Catalysed by pyrroline-5-carboxylate reductase: AYO71_01925.

[Proline degradation, proline => glutamate (module M00970, complete in this genome)]
(1) L-Proline => (S)-1-Pyrroline-5-carboxylate. L-Proline + Quinone <=> (S)-1-Pyrroline-5-carboxylate + Hydroquinone (R01253, EC 1.5.5.2). Catalysed by RHH-type transcriptional regulator, proline utilization regulon repressor / proline dehydrogenase / delta 1-pyrroline-5-carboxylate dehydrogenase: putA (AYO71_05020).
(2) (S)-1-Pyrroline-5-carboxylate <=> L-Glutamate 5-semialdehyde. L-Glutamate 5-semialdehyde <=> (S)-1-Pyrroline-5-carboxylate + H2O (R03314). Non-enzymatic.
(3) L-Glutamate 5-semialdehyde => L-Glutamate. L-Glutamate 5-semialdehyde + NADP+ + H2O <=> L-Glutamate + NADPH + H+ (R13148, EC 1.2.1.88). Catalysed by RHH-type transcriptional regulator, proline utilization regulon repressor / proline dehydrogenase / delta 1-pyrroline-5-carboxylate dehydrogenase: putA.

[Polyamine biosynthesis, arginine => agmatine => putrescine => spermidine (module M00133, partly present)]
(1) L-Arginine => Agmatine. L-Arginine <=> Agmatine + CO2 (R00566, EC 4.1.1.19). Catalysed by arginine decarboxylase: AYO71_05930.
(2) Agmatine => Putrescine. Reaction R01157. No gene is listed for this step.
(3) New starting compound: S-Adenosyl-L-methionine => S-Adenosylmethioninamine. S-Adenosyl-L-methionine + H+ <=> S-Adenosylmethioninamine + CO2 (R00178, EC 4.1.1.50). Catalysed by S-adenosylmethionine decarboxylase: AYO71_27445.
(4) S-Adenosylmethioninamine + Putrescine => Spermidine. S-Adenosylmethioninamine + Putrescine <=> 5'-Methylthioadenosine + Spermidine (R01920, EC 2.5.1.16). Catalysed by spermidine synthase: AYO71_11580.

[Further reactions]
  N-Acetylputrescine => N4-Acetylaminobutanal. N-Acetylputrescine + H2O + Oxygen <=> N4-Acetylaminobutanal + Ammonia + Hydrogen peroxide (R04025, EC 1.4.3.4). Catalysed by monoamine oxidase: AYO71_02085.
  gamma-L-Glutamylputrescine => gamma-Glutamyl-gamma-aminobutyraldehyde. gamma-L-Glutamylputrescine + H2O + Oxygen <=> gamma-Glutamyl-gamma-aminobutyraldehyde + Ammonia + Hydrogen peroxide (R07415, EC 1.4.3.-). Catalysed by gamma-glutamylputrescine oxidase: AYO71_00960, AYO71_12520, AYO71_19050, AYO71_19010, AYO71_16440.
  (S)-1-Pyrroline-5-carboxylate <=> L-Proline. L-Proline + NAD+ <=> (S)-1-Pyrroline-5-carboxylate + NADH + H+ (R01248, EC 1.5.1.2). Catalysed by pyrroline-5-carboxylate reductase: AYO71_01925.
  L-Ornithine => Putrescine. L-Ornithine <=> Putrescine + CO2 (R00670, EC 4.1.1.17). Catalysed by ornithine decarboxylase: AYO71_06805.
  4-Guanidinobutanamide => 4-Guanidinobutanoate. 4-Guanidinobutanamide + H2O <=> 4-Guanidinobutanoate + Ammonia (R03180, EC 3.5.1.4). Catalysed by amidase: AYO71_17100.
  4-Guanidinobutanoate <=> 4-Aminobutanoate. 4-Guanidinobutanoate + H2O <=> 4-Aminobutanoate + Urea (R01990, EC 3.5.3.7). Catalysed by guanidinobutyrase: AYO71_10185.
  L-Arginine => 5-Guanidino-2-oxopentanoate. L-Arginine + Pyruvate <=> 5-Guanidino-2-oxopentanoate + L-Alanine (R08197, EC 2.6.1.84). Catalysed by arginine:pyruvate transaminase: AYO71_17595.
  4-Guanidinobutanal => 4-Guanidinobutanoate. 4-Guanidinobutanal + NAD+ + H2O <=> 4-Guanidinobutanoate + NADH + H+ (R03177, EC 1.2.1.54). Catalysed by 4-guanidinobutyraldehyde dehydrogenase / NAD-dependent aldehyde dehydrogenase: AYO71_00935, AYO71_19055.
  Agmatine => N-Carbamoylputrescine. Agmatine + H2O <=> N-Carbamoylputrescine + Ammonia (R01416, EC 3.5.3.12). Catalysed by agmatine deiminase: AYO71_04220.
  N-Carbamoylputrescine => Putrescine. N-Carbamoylputrescine + H2O <=> Putrescine + CO2 + Ammonia (R01152, EC 3.5.1.53). Catalysed by N-carbamoylputrescine amidase: AYO71_04215.
  4-Aminobutyraldehyde => 4-Aminobutanoate. 4-Aminobutyraldehyde + NAD+ + H2O <=> 4-Aminobutanoate + NADH + H+ (R02549, EC 1.2.1.-). Catalysed by 4-guanidinobutyraldehyde dehydrogenase / NAD-dependent aldehyde dehydrogenase: AYO71_00935, AYO71_19055.
  Putrescine => 4-Aminobutyraldehyde. Putrescine + Pyruvate <=> 4-Aminobutyraldehyde + L-Alanine (R08714, EC 2.6.1.113). Catalysed by putrescine---pyruvate transaminase: AYO71_01520.
  Creatinine => N-Methylhydantoin. Creatinine + H2O <=> N-Methylhydantoin + Ammonia (R02922, EC 3.5.4.21). Catalysed by cytosine/creatinine deaminase: AYO71_20820.
  N-Methylhydantoin <=> N-Carbamoylsarcosine. ATP + N-Methylhydantoin + 2 H2O <=> ADP + Orthophosphate + N-Carbamoylsarcosine (R03187, EC 3.5.2.14). Catalysed by N-methylhydantoinase A: AYO71_16580; N-methylhydantoinase B: AYO71_16585.
  L-Glutamate 5-semialdehyde => L-Glutamate. L-Glutamate 5-semialdehyde + NAD+ + H2O <=> L-Glutamate + NADH + H+ (R00245, EC 1.2.1.88). Catalysed by RHH-type transcriptional regulator, proline utilization regulon repressor / proline dehydrogenase / delta 1-pyrroline-5-carboxylate dehydrogenase: putA.
  (S)-1-Pyrroline-5-carboxylate => L-Glutamate. (S)-1-Pyrroline-5-carboxylate + NAD+ + 2 H2O <=> L-Glutamate + NADH + H+ (R00707, EC 1.2.1.88). Catalysed by RHH-type transcriptional regulator, proline utilization regulon repressor / proline dehydrogenase / delta 1-pyrroline-5-carboxylate dehydrogenase: putA.
  L-1-Pyrroline-3-hydroxy-5-carboxylate => Hydroxyproline. Hydroxyproline + NAD+ <=> L-1-Pyrroline-3-hydroxy-5-carboxylate + NADH + H+ (R03291, EC 1.5.1.2). Catalysed by pyrroline-5-carboxylate reductase: AYO71_01925.
  L-1-Pyrroline-3-hydroxy-5-carboxylate => Hydroxyproline. Hydroxyproline + NADP+ <=> L-1-Pyrroline-3-hydroxy-5-carboxylate + NADPH + H+ (R03293, EC 1.5.1.2). Catalysed by pyrroline-5-carboxylate reductase: AYO71_01925.
  L-4-Hydroxyglutamate semialdehyde => L-erythro-4-Hydroxyglutamate. L-erythro-4-Hydroxyglutamate + NADH + H+ <=> L-4-Hydroxyglutamate semialdehyde + NAD+ + H2O (R05051, EC 1.2.1.88). Catalysed by RHH-type transcriptional regulator, proline utilization regulon repressor / proline dehydrogenase / delta 1-pyrroline-5-carboxylate dehydrogenase: putA.
  L-erythro-4-Hydroxyglutamate => (4R)-4-Hydroxy-2-oxoglutarate. L-erythro-4-Hydroxyglutamate + 2-Oxoglutarate <=> (4R)-4-Hydroxy-2-oxoglutarate + L-Glutamate (R05052, EC 2.6.1.1). Catalysed by aspartate aminotransferase: AYO71_10385.
  L-1-Pyrroline-3-hydroxy-5-carboxylate => L-erythro-4-Hydroxyglutamate. L-1-Pyrroline-3-hydroxy-5-carboxylate + NAD+ + 2 H2O <=> L-erythro-4-Hydroxyglutamate + NADH + H+ (R04444, EC 1.2.1.88). Catalysed by RHH-type transcriptional regulator, proline utilization regulon repressor / proline dehydrogenase / delta 1-pyrroline-5-carboxylate dehydrogenase: putA.
  L-1-Pyrroline-3-hydroxy-5-carboxylate => L-erythro-4-Hydroxyglutamate. L-1-Pyrroline-3-hydroxy-5-carboxylate + NADP+ + 2 H2O <=> L-erythro-4-Hydroxyglutamate + NADPH + H+ (R04445, EC 1.2.1.88). Catalysed by RHH-type transcriptional regulator, proline utilization regulon repressor / proline dehydrogenase / delta 1-pyrroline-5-carboxylate dehydrogenase: putA.
  Peptide => L-Proline. Peptide + H2O <=> L-Proline + Peptide (R00135, EC 3.4.11.5). Catalysed by proline iminopeptidase: AYO71_04625.

[Modules complete in this genome]
  Proline biosynthesis, glutamate => proline (M00015)
  Arginine succinyltransferase pathway, arginine => glutamate (M00879)
  Proline degradation, proline => glutamate (M00970)
